Arginine and proline metabolism in Halobacterium sp. DL1
Subsystem of KBase model GCF_000230955.2, a genome-scale metabolic model of Halobacterium sp. DL1. It holds 16 reactions and 22 genes.
The model file names no subsystems; reactions are grouped by the subsystem or pathway that their identifiers have in BiGG, VMH, KEGG or MetaCyc, so a group may be only a fragment of its pathway.

- L-Glutamate5-semialdehyde → H2O + H+ + 1-Pyrroline-5-carboxylate in the cytosol. L-glutamate 5-semialdehyde dehydratase (spontaneous), no gene assigned.
- FAD + L-Proline ⇌ FADH2 + 1-Pyrroline-5-carboxylate in the cytosol. Proline dehydrogenase (EC 1.5.99.8), encoded by HALDL1_RS13520.
- 2-Oxoglutarate + N-Acetylornithine ⇌ L-Glutamate + 2-Acetamido-5-oxopentanoate in the cytosol. N2-Acetyl-L-ornithine:2-oxoglutarate aminotransferase (EC 2.6.1.11), encoded by HALDL1_RS00150 and HALDL1_RS02785.
- L-Glutamate + N-Acetylornithine → Ornithine + N-Acetyl-L-glutamate in the cytosol. N2-Acetyl-L-ornithine:L-glutamate N-acetyltransferase (EC 2.3.1.35), no gene assigned.
- Ornithine → NH3 + L-Proline in the cytosol. L-ornithine ammonia-lyase (cyclizing; L-proline-forming) (EC 4.3.1.12), encoded by HALDL1_RS08750 and HALDL1_RS05945 and HALDL1_RS00835.
- H2O + N-Acetylornithine ⇌ Acetate + Ornithine in the cytosol. N2-Acetyl-L-ornithine amidohydrolase (EC 3.5.1.14, 3.5.1.16), encoded by HALDL1_RS01005 and HALDL1_RS04510 and HALDL1_RS01560.
- Ornithine + Carbamoylphosphate → Phosphate + H+ + Citrulline in the cytosol. Carbamoyl-phosphate:L-ornithine carbamoyltransferase (EC 2.1.3.3), encoded by argF [HALDL1_RS00140].
- Ornithine + H+ → CO2 + Putrescine in the cytosol. L-ornithine carboxy-lyase (putrescine-forming) (EC 4.1.1.17), no gene assigned.
- ATP + N-Acetyl-L-glutamate ⇌ ADP + n-acetylglutamyl-phosphate in the cytosol. ATP:N-acetyl-L-glutamate 5-phosphotransferase (EC 2.7.2.8), encoded by HALDL1_RS00155.
- NADPH + H+ + n-acetylglutamyl-phosphate → NADP + Phosphate + 2-Acetamido-5-oxopentanoate in the cytosol. N-acetyl-L-glutamate-5-semialdehyde:NADP+ 5-oxidoreductase (phosphrylating) (EC 1.2.1.38), encoded by argC [HALDL1_RS00160].
- H2O + L-Arginine → Ornithine + Urea in the cytosol. L-Arginine amidinohydrolase (EC 3.5.3.1), encoded by rocF [HALDL1_RS06830].
- FAD + trans-4-Hydroxy-L-proline ⇌ FADH2 + 3-Hydroxy-L-1-pyrroline-5-carboxylate in the cytosol. trans-4-Hydroxy-L-proline:(acceptor) oxidoreductase (EC 1.5.-.-), encoded by HALDL1_RS13520.
- H2O + Agmatine → Urea + Putrescine in the cytosol. Agmatine amidinohydrolase (EC 3.5.3.11), encoded by HALDL1_RS09390 and speB [HALDL1_RS11860].
- H2O + NADP + 4-Aminobutanal → NADPH + 2 H+ + GABA in the cytosol. 4-Aminobutyraldehyde:NAD+ oxidoreductase (EC 1.2.1.3), encoded by HALDL1_RS13635 and HALDL1_RS01125 and HALDL1_RS10470 and HALDL1_RS13575 and HALDL1_RS08385.
- H2O + NAD + 4-Aminobutanal → NADH + 2 H+ + GABA in the cytosol. 4-aminobutanal:NAD+ 1-oxidoreductase (EC 1.2.1.-, 1.2.1.19, 1.2.1.3), encoded by HALDL1_RS13635 and HALDL1_RS01125 and HALDL1_RS10470 and HALDL1_RS13575 and HALDL1_RS08385.
- H2O + 3 H+ + Allophanate → 2 CO2 + 2 NH3 in the cytosol. Urea-1-carboxylate amidohydrolase (EC 3.5.1.54), encoded by HALDL1_RS02800 and HALDL1_RS02795.

Genes: HALDL1_RS08750, HALDL1_RS05945, HALDL1_RS00835, HALDL1_RS13520, HALDL1_RS00150, HALDL1_RS02785, HALDL1_RS00155, rocF, HALDL1_RS01005, HALDL1_RS04510, HALDL1_RS01560, HALDL1_RS09390, speB, HALDL1_RS13635, HALDL1_RS01125, HALDL1_RS10470, HALDL1_RS13575, HALDL1_RS08385, argC, HALDL1_RS02800, HALDL1_RS02795, argF